XMP biosynthesis via de novo pathway in Saccharococcus thermophilus

Class: Purine metabolism. Proteins placed by automatic annotation (unreviewed entries).

Sub-pathway: XMP from IMP
Step 1 of 1: IMP dehydrogenase (EC 1.1.1.205). Genes: guaB (BDD39_000216, A0A846M8A9)
  IMP + NAD(+) + H2O = XMP + NADH + H(+) [RHEA:11708]
